Menaquinone biosynthesis in Ruthenibacterium lactatiformans

Class: Quinol/quinone metabolism. Proteins placed by automatic annotation (unreviewed entries).

Other members. Genes: TQ39_18210 (A0A0D8IVB7)
